KBase model GCF_000317065.1: Carotenoid biosynthesis
Organism: Thalassoporum mexicanum PCC 7367
3 reactions and 1 gene.
The model file names no subsystems; reactions are grouped by the subsystem or pathway that their identifiers have in BiGG, VMH, KEGG or MetaCyc, so a group may be only a fragment of its pathway.

1. Geranylgeranyl-diphosphate:geranylgeranyl-diphosphate geranylgeranyltransferase, EC 2.5.1.32, 2.5.1.99
   2 Geranylgeranyl diphosphate => PPi + H+ + Prephytoene diphosphate  (cytosol)
   Genes: PSE7367_RS13435
   KEGG R02065

2. prephytoene diphosphate:geranylgeranyl-diphosphate geranylgeranyltransferase, EC 2.5.1.32
   Prephytoene diphosphate => PPi + H+ + 15-cis-Phytoene  (cytosol)
   Genes: PSE7367_RS13435
   KEGG R04218

3. prephytoene diphosphate:geranylgeranyl-diphosphate geranylgeranyltransferase, EC 2.5.1.32
   Prephytoene diphosphate => PPi + H+ + Phytoene  (cytosol)
   Genes: PSE7367_RS13435
   KEGG R07270